costunolide biosynthesis

Organism: Mimulus guttatus
Source: MguttatusCyc enzyme list, placed on PMN pathways by enzyme name (computationally predicted pathway/genome database)

Identifier: PWY-6540
Pathway class: Sesquiterpene Lactone Biosynthesis
Expected taxonomic range: Viridiplantae; cellular organisms
Expected taxonomic range: Viridiplantae; cellular organisms
References: PMID 12127586, 12011356, 11299372, 20351109

Summary (from the reference record of this pathway):
Chicory roots contain a number of bitter-tasting compounds called sesquiterpene lactones which are postulated to originate from a common germacranolide, (+)-costunolide. Sesquiterpenoid lactones are a major class of plant secondary metabolites mainly found in Asteraceae. The sesquiterpene lactones in chicory act as antifeedants towards insects and also suspected to act as antifungal and antibacterial agents. Several thousand sesquiterpenoid lactones are known, all of them contain either guaiane, eudesmane, or a germacrane structure of which (+)-costunolide is structurally the simplest and is generally accepted as the parent compound of guaianolides, eudesmanolides, or germacranolides [PMID 12011356]. Cichorium intybus roots are baked, ground and used as a coffee additive or substitute during times of coffee unavailability. Chicory leaves are used in Mediterranean cuisine, known as Belgium endive or French endive. Most of the enzymatic steps of costunolide biosynthesis I have been experimentally proven, and the cloning of the respective genes are underway [PMID 12011356], [PMID 11299372]. In Chicory the most abundant lactones are guaianolides called lactucin and lactucopicrin. The biosynthesis of lactucin is suggested to occur via the (+)-costunolide pathway. costunolide biosynthesis II pathway differs from costunolide biosynthesis I as three of its steps are catalyzed by the same enzyme namely, germacrene A oxidase (GAO1). This pathway is evolutionarily conserved in the three main subfamilies of Asteraceae as well as the basal phyllogenetic species; Barnadesia spinosa. The authors demonstrated the capacity of GAO1 enzymes to catalyze the non-natural substrate amphordiene to artemisinic acid. The amorphodiene oxidase enzyme showed little activity towards the oxidation of germacrene A, indicating that the ancestral GAO1 retained catalytic plasticity, where as the diverged AMO1 had lost that capacity [PMID 20351109].

Reactions in order:
1. (2E,6E)-farnesyl diphosphate => (+)-(R)-germacrene-A + diphosphate (EC 4.2.3.23; RXN-11527)
   enzyme: germacrene A synthase, encoded by Migut.N00346, Migut.N00345, Migut.G00665
2. (+)-(R)-germacrene-A + dioxygen + a reduced [NADPH-hemoprotein reductase] => germacra-1(10),4,11(13)-trien-12-ol + H2O + an oxidized [NADPH-hemoprotein reductase] (RXN-8962)
   no enzyme is linked to this step in the database
3. germacra-1(10),4,11(13)-trien-12-ol + a reduced [NADPH-hemoprotein reductase] + dioxygen => germacra-1(10),4,11(13)-trien-12-al + an oxidized [NADPH-hemoprotein reductase] + 2 H2O (RXN-8969)
   no enzyme is linked to this step in the database
4. germacra-1(10),4,11(13)-trien-12-al + dioxygen + a reduced [NADPH-hemoprotein reductase] => germacrene acid + an oxidized [NADPH-hemoprotein reductase] + H2O + H+ (RXN-8970)
   no enzyme is linked to this step in the database
5. germacrene acid + a reduced [NADPH-hemoprotein reductase] + dioxygen => 6α-hydroxy-germacra-1(10),4,11(13)-trien-12-oate + an oxidized [NADPH-hemoprotein reductase] + H2O (RXN-15458)
   no enzyme is linked to this step in the database
6. 6α-hydroxy-germacra-1(10),4,11(13)-trien-12-oate + H+ => costunolide + H2O (RXN-15459; spontaneous)
7. germacrene acid + a reduced [NADPH-hemoprotein reductase] + dioxygen => 8α-hydroxy-germacra-1(10),4,11(13)-trien-12-oate + an oxidized [NADPH-hemoprotein reductase] + H2O (RXN-20049)
   no enzyme is linked to this step in the database
   follows step 4
8. 8α-hydroxy-germacra-1(10),4,11(13)-trien-12-oate + H+ => 8-epi-inunolide + H2O (RXN-20050; spontaneous)
9. germacrene acid + a reduced [NADPH-hemoprotein reductase] + dioxygen => 8β-hydroxy-germacra-1(10),4,11(13)-trien-12-oate + an oxidized [NADPH-hemoprotein reductase] + H2O (EC 1.14.14.168; RXN-15460)
   no enzyme is linked to this step in the database
   follows step 4
10. 8β-hydroxy-germacra-1(10),4,11(13)-trien-12-oate + H+ => inunolide + H2O (RXN-20055)
   no enzyme is linked to this step in the database

Genes (3): Migut.N00346, Migut.N00345, Migut.G00665
